# Cyanoamino acid metabolism - Citromicrobium sp. JL477
KEGG pathway cij00460
Organism: Citromicrobium sp. JL477 (Prokaryotes > Bacteria > Alphaproteobacteria > Citromicrobium)
Derived from the reference map by orthology, which does not show that the pathway is active here.
Only part of this genome's gene assignments is listed here.
Class: Metabolism > Metabolism of other amino acids

[Reactions]
* Glycine <=> L-Serine. 5,10-Methylenetetrahydrofolate + Glycine + H2O <=> Tetrahydrofolate + L-Serine (R00945, EC 2.1.2.1). Catalysed by glycine hydroxymethyltransferase: glyA (WG74_10060).
